Terpenoid backbone biosynthesis in Candidatus Caccopulliclostridium gallistercoris
Subsystem of SRR22360817_bin.1 (ParkinsonLab/Chicken_microbiome), a genome-scale metabolic model of Candidatus Caccopulliclostridium gallistercoris. It holds 9 reactions.
The model file names no subsystems; reactions are grouped by the subsystem or pathway that their identifiers have in BiGG, VMH, KEGG or MetaCyc, so a group may be only a fragment of its pathway.

1. CTP: 2-C-Methyl-D-erythritol 4-phosphate cytidylyltransferase (rxn03907_c0), EC 2.7.7.60
   CTP + 2-C-methyl-D-erythritol4-phosphate <-> PPi + 4--cytidine5-diphospho-2-C-methyl-D-erythritol  (cytosol)

2. ATP:4-(Cytidine 5'-diphospho)-2-C-methyl-D-erythritol 2-phosphotransferase (rxn03908_c0), EC 2.7.1.148
   ATP + 4--cytidine5-diphospho-2-C-methyl-D-erythritol -> H+ + ADP + 2-phospho-4--cytidine5-diphospho-2-C-methyl-D-erythritol  (cytosol)

3. 2-Phospho-4-(cytidine 5'-diphospho)-2-C-methyl-D-erythritol CMP-lyase (cyclizing) (rxn03910_c0), EC 4.6.1.12
   2-phospho-4--cytidine5-diphospho-2-C-methyl-D-erythritol -> CMP + 2-C-methyl-D-erythritol2-4-cyclodiphosphate  (cytosol)

4. 1-Deoxy-D-xylulose-5-phosphate isomeroreductase (rxn03958_c0), EC 1.1.1.267
   NADP + 2-C-methyl-D-erythritol4-phosphate <-> H+ + NADPH + 1-deoxy-D-xylulose5-phosphate  (cytosol)

5. dimethyallyl diphosphate:NADP+ oxidoreductase (rxn04996_c0), EC 1.17.7.4, 1.17.1.2
   H+ + NADPH + 1-Hydroxy-2-methyl-2-butenyl 4-diphosphate -> H2O + NADP + DMAPP  (cytosol)

6. Dimethylallyl-diphosphate:isopentenyl-diphosphate (rxn01213_c0), EC 2.5.1.1
   Isopentenyldiphosphate + DMAPP <-> H+ + PPi + Geranyldiphosphate  (cytosol)

7. Geranyl-diphosphate:isopentenyl-diphosphate geranyltrans-transferase (rxn01466_c0), EC 2.5.1.10
   Isopentenyldiphosphate + Geranyldiphosphate -> H+ + PPi + Farnesyldiphosphate  (cytosol)

8. Undecaprenyl diphosphate synthase (rxn09345_c0), EC 2.5.1.31
   8 Isopentenyldiphosphate + Farnesyldiphosphate -> 8 H+ + 8 PPi + Bactoprenyl diphosphate  (cytosol)

9. isopentenyl-diphosphate:NAD+ oxidoreductase (rxn08756_c0), EC 1.17.7.4, 1.17.1.2
   H+ + NADH + 1-Hydroxy-2-methyl-2-butenyl 4-diphosphate -> H2O + NAD + Isopentenyldiphosphate  (cytosol)